Organism: Arabidopsis thaliana
Source: MapMan bin assignment (MapMan store resource 532)

Genes assigned to this bin (59):
- AAC1 (ADP/ATP carrier 1)
- AAC2 (ADP/ATP carrier 2)
- AAC3 (ADP/ATP carrier 3)
- ADNT1 (adenine nucleotide transporter 1)
- APC1 (Mitochondrial substrate carrier family protein)
- APC2
- APC3 (Mitochondrial substrate carrier family protein)
- AT1G07025 (Mitochondrial substrate carrier family protein)
- AT1G07030 (Mitochondrial substrate carrier family protein)
- AT1G14560 (Mitochondrial substrate carrier family protein)
- AT1G72820 (Mitochondrial substrate carrier family protein)
- AT1G74240 (Mitochondrial substrate carrier family protein)
- AT1G78180 (Mitochondrial substrate carrier family protein)
- AT2G26360 (Mitochondrial substrate carrier family protein)
- AT2G30160 (Mitochondrial substrate carrier family protein)
- AT2G37890 (Mitochondrial substrate carrier family protein)
- AT2G46320 (Mitochondrial substrate carrier family protein)
- AT3G20240 (Mitochondrial substrate carrier family protein)
- AT3G21390 (Mitochondrial substrate carrier family protein)
- AT3G51870 (Mitochondrial substrate carrier family protein)
- AT3G53940 (Mitochondrial substrate carrier family protein)
- AT3G55640 (Mitochondrial substrate carrier family protein)
- AT4G03115 (Mitochondrial substrate carrier family protein)
- AT4G11440 (Mitochondrial substrate carrier family protein)
- AT4G15010 (Mitochondrial substrate carrier family protein)
- AT4G26180 (Mitochondrial substrate carrier family protein)
- AT5G15640 (Mitochondrial substrate carrier family protein)
- AT5G19760 (Mitochondrial substrate carrier family protein)
- AT5G26200 (Mitochondrial substrate carrier family protein)
- AT5G48970 (Mitochondrial substrate carrier family protein)
- AT5G64970 (Mitochondrial substrate carrier family protein)
- BAC2 (Mitochondrial substrate carrier family protein)
- BOU (Mitochondrial substrate carrier family protein)
- DIC2 (dicarboxylate carrier 2)
- DIC3 (dicarboxylate carrier 3)
- ER-ANT1 (endoplasmic reticulum-adenine nucleotide transporter 1)
- FOLT1 (folate transporter 1)
- MBAC1 (Mitochondrial substrate carrier family protein)
- Mfl1 (Mitochondrial substrate carrier family protein)
- mSFC1 (Mitochondrial substrate carrier family protein)
- MTM1
- NDT1 (NAD+ transporter 1)
- NDT2 (NAD+ transporter 2)
- PHT3;1 (phosphate transporter 3;1)
- PHT3;2 (phosphate transporter 3;2)
- PHT3;3 (phosphate transporter 3;3)
- PM-ANT (Mitochondrial substrate carrier family protein)
- PNC1 (peroxisomal adenine nucleotide carrier 1)
- PNC2 (peroxisomal adenine nucleotide carrier 2)
- PUMP1 (plant uncoupling mitochondrial protein 1)
- PXN (Mitochondrial substrate carrier family protein)
- SAMC1 (S-adenosylmethionine carrier 1)
- SAMC2 (S-adenosylmethionine carrier 2)
- SAMTL (mitochondrial substrate carrier family protein)
- SHS1 (Mitochondrial substrate carrier family protein)
- TAAC (thylakoid ATP/ADP carrier)
- UCP2 (uncoupling protein 2)
- UCP3 (Mitochondrial substrate carrier family protein)
- UCP5 (uncoupling protein 5)

MapMan bin: Solute transport > carrier-mediated transport > solute transporter (MTCC)
Identifier: 24.2.13
Parent bin: Solute transport > carrier-mediated transport
